2697503.3 (emmamglass/ProbioticsAndWomensHealth): Glucosinolate biosynthesis
Organism: Virgibacillus doumboii
6 reactions and 1 gene.
The model file names no subsystems; reactions are grouped by the subsystem or pathway that their identifiers have in BiGG, VMH, KEGG or MetaCyc, so a group may be only a fragment of its pathway.
Gene identifiers with a prefix, such as vhl:BME96_14030, appear to be sequence matches in KEGG and can belong to other species.

1. 2-(2'-methylthio)ethylmalate hydroxymutase, EC 5.4.4.-
   2-(2'-Methylthio)ethylmalate <=> 3-(2'-Methylthio)ethylmalate  (cytosol)
   Genes: vhl:BME96_14030

2. 2-(3'-methylthio)heptylmalate hydroxymutase, EC 5.4.4.-
   2-(7'-Methylthio)heptylmalate <=> 3-(7'-Methylthio)heptylmalate  (cytosol)
   Genes: vhl:BME96_14030

3. 2-(3'-methylthio)butylmalate hydroxymutase, EC 5.4.4.-
   2-(4'-Methylthio)butylmalate <=> 3-(4'-Methylthio)butylmalate  (cytosol)
   Genes: vhl:BME96_14030

4. 2-(3'-methylthio)pentylmalate hydroxymutase, EC 5.4.4.-
   2-(5'-Methylthio)pentylmalate <=> 3-(5'-Methylthio)pentylmalate  (cytosol)
   Genes: vhl:BME96_14030

5. 2-(3'-methylthio)hexylmalate hydroxymutase, EC 5.4.4.-
   2-(6'-Methylthio)hexylmalate <=> 3-(6'-Methylthio)hexylmalate  (cytosol)
   Genes: vhl:BME96_14030

6. 2-(3'-methylthio)propylmalate hydroxymutase, EC 5.4.4.-
   2-(3'-Methylthio)propylmalate <=> 3-(3'-Methylthio)propylmalate  (cytosol)
   Genes: vhl:BME96_14030